Organism: Leptospirillum ferrodiazotrophum. Proteins placed by automatic annotation (unreviewed entries).

Other members. Genes: efp (UBAL3_95680092, C6I0J9)

Pathway: polypeptide chain elongation (protein biosynthesis) in Leptospirillum ferrodiazotrophum.
